Protoporphyrin-IX biosynthesis in Leishmania mexicana MHOM/GT/2001/U1103

Class: Porphyrin-containing compound metabolism. Proteins placed by automatic annotation (unreviewed entries).

Sub-pathway: protoporphyrinogen-IX from coproporphyrinogen-III (O2 route)
Step 1 of 1: coproporphyrinogen oxidase (EC 1.3.3.3). Genes: LMXM_06_1270 (E9AL07)
  coproporphyrinogen III + O2 + 2 H(+) = protoporphyrinogen IX + 2 CO2 + 2 H2O [RHEA:18257]

Not placed at a step:
Other members. Genes: LMXM_03_0680 (E9AJV1)
